One subsystem of AGORA2 Bacteroides sartorii JCM 17136, a genome-scale metabolic model of Bacteroides sartorii JCM 17136, version 2.01: 15 reactions and 15 genes.

1. L-aspartate oxidase, EC 1.4.3.16
   L-aspartate + H2O + O2 -> Hydrogen peroxide + Ammonium + Oxaloacetate  (cytosol)
   Genes: Bacteroides_sartorii_JCM_17136__.RAST.CDS.1733

2. L-aspartate oxidase, EC 1.4.3.16
   L-aspartate + Fumarate -> H+ + Iminoaspartate + Succinate  (cytosol)

3. quinolinate synthase, EC 4.1.99.-
   Dihydroxyacetone phosphate + Iminoaspartate -> 2 H2O + phosphate + quinolinate(2-)  (cytosol)
   Genes: Bacteroides_sartorii_JCM_17136__.RAST.CDS.1270

4. Nicotinate-Nucleotide Diphosphorylase (Carboxylating), EC 2.4.2.19
   2 H+ + 5-Phospho-alpha-D-ribose 1-diphosphate + quinolinate(2-) -> CO2 + Nicotinate D-ribonucleotide + Diphosphate  (cytosol)
   Genes: Bacteroides_sartorii_JCM_17136__.RAST.CDS.5362 or Bacteroides_sartorii_JCM_17136__.RAST.CDS.5363

5. Nicotinate-Nucleotide Adenylyltransferase, EC 2.7.7.1, 2.7.7.18
   ATP + H+ + Nicotinate D-ribonucleotide -> Deamino-NAD+ + Diphosphate  (cytosol)
   Genes: Bacteroides_sartorii_JCM_17136__.RAST.CDS.1950

6. NAD synthase (nh3), EC 6.3.1.5, 6.3.5.1
   ATP + Deamino-NAD+ + Ammonium -> AMP + H+ + NAD+ + Diphosphate  (cytosol)
   Genes: Bacteroides_sartorii_JCM_17136__.RAST.CDS.5350

7. NAD Synthase (Glutamine-Hydrolysing), EC 6.3.5.1
   ATP + Deamino-NAD+ + L-glutamine + H2O -> AMP + L-glutamate + H+ + NAD+ + Diphosphate  (cytosol)
   Genes: Bacteroides_sartorii_JCM_17136__.RAST.CDS.5350

8. Nicotinate-nucleotide dimethylbenzimidazole phosphoribosyltransferase, EC 2.4.2.21
   5,6-Dimethylbenzimidazole + Nicotinate D-ribonucleotide -> N1-(5-Phospho-alpha-D-ribosyl)-5,6-dimethylbenzimidazole + H+ + Nicotinate  (cytosol)
   Genes: Bacteroides_sartorii_JCM_17136__.RAST.CDS.4752

9. NAPRTase, EC 2.4.2.11
   H+ + Nicotinate + 5-Phospho-alpha-D-ribose 1-diphosphate -> Nicotinate D-ribonucleotide + Diphosphate  (cytosol)

10. Nicotinate D-Ribonucleotide Phosphohydrolase, EC 3.1.3.-, 3.1.3.5
   H2O + Nicotinate D-ribonucleotide -> Nicotinate D-ribonucleoside + phosphate  (cytosol)
   Genes: Bacteroides_sartorii_JCM_17136__.RAST.CDS.3526 or Bacteroides_sartorii_JCM_17136__.RAST.CDS.1356 or Bacteroides_sartorii_JCM_17136__.RAST.CDS.1355

11. nucleotide phosphatase, EC 2.4.2.1
   H+ + Nicotinate + alpha-D-Ribose 1-phosphate <-> Nicotinate D-ribonucleoside + phosphate  (cytosol)
   Genes: Bacteroides_sartorii_JCM_17136__.RAST.CDS.391 or Bacteroides_sartorii_JCM_17136__.RAST.CDS.2526 or Bacteroides_sartorii_JCM_17136__.RAST.CDS.390

12. L-aspartate oxidase, EC 1.4.3.16
   L-aspartate + O2 -> Hydrogen peroxide + H+ + Iminoaspartate  (cytosol)
   Genes: Bacteroides_sartorii_JCM_17136__.RAST.CDS.1733

13. NAD Kinase, EC 2.7.1.23
   ATP + NAD+ -> ADP + H+ + NADP+  (cytosol)
   Genes: Bacteroides_sartorii_JCM_17136__.RAST.CDS.1179 or Bacteroides_sartorii_JCM_17136__.RAST.CDS.1184

14. NAD kinase (dTTP), EC 2.7.1.23
   dTTP + NAD+ -> dTDP + H+ + NADP+  (cytosol)
   Genes: Bacteroides_sartorii_JCM_17136__.RAST.CDS.1179 or Bacteroides_sartorii_JCM_17136__.RAST.CDS.1184

15. Purine-Nucleoside Phosphorylase, EC 2.4.2.-, 2.4.2.1
   phosphate + N-Ribosylnicotinamide <-> H+ + Nicotinamide + alpha-D-Ribose 1-phosphate  (cytosol)
   Genes: (Bacteroides_sartorii_JCM_17136__.RAST.CDS.2526 or Bacteroides_sartorii_JCM_17136__.RAST.CDS.391 or Bacteroides_sartorii_JCM_17136__.RAST.CDS.390) or (Bacteroides_sartorii_JCM_17136__.RAST.CDS.390 or Bacteroides_sartorii_JCM_17136__.RAST.CDS.391)

Subsystem: NAD metabolism